One subsystem of EMBL GEMs Marinobacter excellens HL 55, a genome-scale metabolic model of Marinobacter excellens HL 55: 3 reactions and 4 genes.
The model file names no subsystems; reactions are grouped by the subsystem or pathway that their identifiers have in BiGG, VMH, KEGG or MetaCyc, so a group may be only a fragment of its pathway.

- ATP + CoA + Hexadecanoate (n-C16:0) => AMP + Palmitoyl-CoA (n-C16:0CoA) + Diphosphate in the cytosol. Fatty acid  CoA ligase  hexadecanoate (EC 6.2.1.3), encoded by WP_044384034.1 or WP_044385200.1 or WP_044388137.1 or WP_082049057.1.
- ATP + CoA + Hexadecenoate (n-C16:1) => AMP + Hexadecenoyl-CoA (n-C16:1CoA) + Diphosphate in the cytosol. Fatty acid  CoA ligase  hexadecenoate, encoded by WP_044388137.1 or WP_082049057.1.
- ATP + CoA + Octadecenoate (n-C18:1) => AMP + Octadecenoyl-CoA (n-C18:1CoA) + Diphosphate in the cytosol. Fatty acid  CoA ligase  octadecenoate, encoded by WP_044388137.1 or WP_082049057.1.

Subsystem: Fatty acid activation